Fluorobenzoate degradation - Gloeomargaritales cyanobacterium VI4D9
KEGG pathway gcy00364
Organism: Gloeomargaritales cyanobacterium VI4D9 (Prokaryotes > Bacteria > Cyanobacteriota > unclassified Gloeomargaritales)
The steps and any description are KEGG's general ones. This genome's genes are matched to them by orthology.
Only part of this genome's gene assignments is listed here.
Class: Metabolism > Xenobiotics biodegradation and metabolism

## Reactions
5-Fluoromuconolactone => 2-Maleylacetate. 5-Fluoromuconolactone + H2O <=> 2-Maleylacetate + Hydrofluoric acid (R08120, EC 3.1.1.45). Catalysed by carboxymethylenebutenolidase: LQF76_06595.
4-Fluoromuconolactone => 2-Maleylacetate. 4-Fluoromuconolactone + H2O <=> 2-Maleylacetate + Hydrofluoric acid (R08121, EC 3.1.1.45). Catalysed by carboxymethylenebutenolidase: LQF76_06595.
